Glyoxylate and dicarboxylate metabolism - Mesoterricola sediminis
KEGG pathway msea00630
Organism: Mesoterricola sediminis (Prokaryotes > Bacteria > Acidobacteriota > Mesoterricola)
Derived from the reference map by orthology, which does not show that the pathway is active here.
Class: Metabolism > Carbohydrate metabolism

## Glyoxylate cycle (module M00012, partly present)
1. Acetyl-CoA + Oxaloacetate <=> Citrate. Citrate + CoA <=> Acetyl-CoA + H2O + Oxaloacetate (R00351, EC 2.3.3.1). Catalysed by citrate synthase: gltA (METESE_10640).
2. Citrate <=> cis-Aconitate. Citrate <=> cis-Aconitate + H2O (R01325, EC 4.2.1.3). Catalysed by aconitate hydratase 2 / 2-methylisocitrate dehydratase: acnB (METESE_10860).
3. cis-Aconitate <=> Isocitrate. Isocitrate <=> cis-Aconitate + H2O (R01900, EC 4.2.1.3). Catalysed by aconitate hydratase 2 / 2-methylisocitrate dehydratase: acnB.
4. Isocitrate => Glyoxylate. Isocitrate <=> Succinate + Glyoxylate (R00479, EC 4.1.3.1). Catalysed by isocitrate/methylisocitrate lyase: METESE_17120.
5. Acetyl-CoA + Glyoxylate <=> (S)-Malate. (S)-Malate + CoA <=> Acetyl-CoA + H2O + Glyoxylate (R00472, EC 2.3.3.9). Catalysed by malate synthase: METESE_17130.
6. (S)-Malate <=> Oxaloacetate. Reaction R00342. No gene is listed for this step.

## Propanoyl-CoA metabolism, propanoyl-CoA => succinyl-CoA (module M00741, partly present)
1. Propanoyl-CoA => (S)-Methylmalonyl-CoA. ATP + Propanoyl-CoA + HCO3- <=> ADP + Orthophosphate + (S)-Methylmalonyl-CoA (R01859, EC 6.4.1.3). Catalysed by propionyl-CoA carboxylase beta subunit: METESE_04170, METESE_37300; acetyl-CoA/propionyl-CoA carboxylase carboxyl transferase subunit: METESE_10920.
2. (S)-Methylmalonyl-CoA => (R)-Methylmalonyl-CoA. (R)-Methylmalonyl-CoA <=> (S)-Methylmalonyl-CoA (R02765, EC 5.1.99.1). Catalysed by methylmalonyl-CoA/ethylmalonyl-CoA epimerase: mceE (METESE_35980).
3. (R)-Methylmalonyl-CoA <=> Succinyl-CoA (R00833, EC 5.4.99.2). Catalysed by methylmalonyl-CoA mutase, N-terminal domain: METESE_20260; methylmalonyl-CoA mutase, C-terminal domain: METESE_22490.

## Further reactions
Acetyl-CoA => Acetoacetyl-CoA. 2 Acetyl-CoA <=> CoA + Acetoacetyl-CoA (R00238, EC 2.3.1.9). Catalysed by acetyl-CoA C-acetyltransferase: METESE_04120, METESE_24950.
(R)-3-Hydroxybutanoyl-CoA => Crotonoyl-CoA. (R)-3-Hydroxybutanoyl-CoA <=> Crotonoyl-CoA + H2O (R03027, EC 4.2.1.55). Catalysed by 3-hydroxybutyryl-CoA dehydratase: METESE_33260.
(2S)-Ethylmalonyl-CoA <=> (2R)-Ethylmalonyl-CoA (R09979, EC 5.1.99.1). Catalysed by methylmalonyl-CoA/ethylmalonyl-CoA epimerase: mceE.
2-Phosphoglycolate => Glycolate. 2-Phosphoglycolate + H2O <=> Glycolate + Orthophosphate (R01334, EC 3.1.3.18). Catalysed by phosphoglycolate phosphatase: METESE_01720, idgB (METESE_16450), gph-2 (METESE_20980), METESE_24610.
Glycolate + Oxygen <=> Glyoxylate + Hydrogen peroxide (R00475, EC 1.1.3.15). Catalysed by glycolate dehydrogenase FAD-linked subunit: METESE_38000.
Glycine => L-Serine. 5,10-Methylenetetrahydrofolate + Glycine + H2O <=> Tetrahydrofolate + L-Serine (R00945, EC 2.1.2.1). Catalysed by glycine hydroxymethyltransferase: glyA (METESE_00090).
Hydroxypyruvate => D-Glycerate. D-Glycerate + NAD+ <=> Hydroxypyruvate + NADH + H+ (R01388, EC 1.1.1.81). Catalysed by hydroxypyruvate reductase: METESE_11370.
Hydroxypyruvate => D-Glycerate. D-Glycerate + NADP+ <=> Hydroxypyruvate + NADPH + H+ (R01392, EC 1.1.1.81). Catalysed by hydroxypyruvate reductase: METESE_11370.
Glycine => Ammonia. Glycine + Tetrahydrofolate + NAD+ <=> 5,10-Methylenetetrahydrofolate + Ammonia + CO2 + NADH + H+ (R01221, EC 1.4.1.27). Catalysed by glycine cleavage system P protein (glycine dehydrogenase) subunit 1: gcvPA (METESE_38340); glycine cleavage system P protein (glycine dehydrogenase) subunit 2: gcvPB (METESE_38330); dihydrolipoyl dehydrogenase: METESE_35790; glycine cleavage system T protein (aminomethyltransferase): METESE_13340; glycine cleavage system H protein: gcvH (METESE_13350).
Formate <=> CO2. Formate + NAD+ <=> H+ + CO2 + NADH (R00519, EC 1.17.1.9). Catalysed by formate dehydrogenase iron-sulfur subunit: METESE_33090.
Glycolate => Glyoxylate. Glycolate + Acceptor <=> Glyoxylate + Reduced acceptor (R00476, EC 1.1.99.14). Catalysed by glycolate dehydrogenase FAD-linked subunit: METESE_38000.
L-Glutamate => L-Glutamine. ATP + L-Glutamate + Ammonia <=> ADP + Orthophosphate + L-Glutamine (R00253, EC 6.3.1.2). Catalysed by glutamine synthetase: METESE_02300, METESE_34640, glnA (METESE_36770).
L-Glutamine + 2-Oxoglutarate => L-Glutamate. 2 L-Glutamate + 2 Oxidized ferredoxin <=> L-Glutamine + 2-Oxoglutarate + 2 Reduced ferredoxin + 2 H+ (R00021, EC 1.4.7.1). Catalysed by glutamate synthase (ferredoxin): METESE_00650.
D-Glycerate => 2-Phospho-D-glycerate. D-Glycerate + ATP <=> 2-Phospho-D-glycerate + ADP (R08572, EC 2.7.1.165). Catalysed by glycerate 2-kinase: METESE_11620.
Acetate => Acetyl-CoA. ATP + Acetate + CoA <=> AMP + Diphosphate + Acetyl-CoA (R00235, EC 6.2.1.1). Catalysed by acetyl-CoA synthetase: acsA2 (METESE_32930), METESE_33020.
N-Formylderivatives => Formate. L-Formylkynurenine + H2O <=> Formate + L-Kynurenine (R01959, EC 3.5.1.9). Catalysed by arylformamidase: kynB (METESE_31290).

## Modules complete in this genome
Glycine cleavage system (M00621)
